Polyketide sugar unit biosynthesis - Thermotoga neapolitana
KEGG pathway tna00523
Organism: Thermotoga neapolitana (Prokaryotes > Bacteria > Thermotogota > Thermotoga)
Projected from a reference pathway through KEGG orthologs, so not all of it need apply to this organism.
Class: Metabolism > Metabolism of terpenoids and polyketides

## dTDP-L-Rha biosynthesis, Glc-1P => dTDP-L-Rha (module M00793, complete in this genome)
1. D-Glucose 1-phosphate => dTDP-glucose. dTTP + D-Glucose 1-phosphate <=> Diphosphate + dTDP-glucose (R02328, EC 2.7.7.24). Catalysed by glucose-1-phosphate thymidylyltransferase: CTN_0031, CTN_1713.
2. dTDP-glucose => dTDP-4-oxo-6-deoxy-D-glucose. dTDP-glucose <=> dTDP-4-oxo-6-deoxy-D-glucose + H2O (R06513, EC 4.2.1.46). Catalysed by dTDP-glucose 4,6-dehydratase: CTN_0033.
3. dTDP-4-oxo-6-deoxy-D-glucose <=> dTDP-4-dehydro-beta-L-rhamnose (R06514, EC 5.1.3.13). Catalysed by dTDP-4-dehydrorhamnose 3,5-epimerase: CTN_0032.
4. dTDP-4-dehydro-beta-L-rhamnose => dTDP-L-rhamnose. dTDP-L-rhamnose + NADP+ <=> dTDP-4-dehydro-beta-L-rhamnose + NADPH + H+ (R02777, EC 1.1.1.133). Catalysed by dTDP-4-dehydrorhamnose reductase: CTN_0035.

## Modules complete in this genome
dTDP-L-Rha biosynthesis, Glc-1P => dTDP-L-Rha (M00793)
